Organism: Mycobacterium celatum. Proteins placed by automatic annotation (unreviewed entries).

Sub-pathway: L-valine from pyruvate
Step 1 of 4: acetolactate synthase (EC 2.2.1.6). Genes: AWB95_15195 (A0A1X1RPD1), AWB95_13270 (A0A1X1RQ88), AWB95_09010 (A0A1X1RSF4), AWB95_05290 (A0A1X1RUS0), AWB95_05295 (A0A1X1RUY8), AWB95_02620 (A0A1X1RVB6), AWB95_01350 (A0A1X1RX75)
  2 pyruvate + H(+) = (2S)-2-acetolactate + CO2 [RHEA:25249]
Step 2 of 4: ketol-acid reductoisomerase (NADP(+)) (EC 1.1.1.86); ketol-acid reductoisomerase [NAD(P)(+)] (EC 1.1.1.383). Genes: ilvC (AWB95_05300, A0A1X1RUX2)
  (2R)-2,3-dihydroxy-3-methylbutanoate + NADP(+) = (2S)-2-acetolactate + NADPH + H(+) [RHEA:22068]
  (2R,3R)-2,3-dihydroxy-3-methylpentanoate + NADP(+) = (S)-2-ethyl-2-hydroxy-3-oxobutanoate + NADPH + H(+) [RHEA:13493]
Step 3 of 4: dihydroxy-acid dehydratase (EC 4.2.1.9). Genes: ilvD (AWB95_11545, A0A1X1RR20)
  (2R,3R)-2,3-dihydroxy-3-methylpentanoate = (S)-3-methyl-2-oxopentanoate + H2O [RHEA:27694]
  (2R)-2,3-dihydroxy-3-methylbutanoate = 3-methyl-2-oxobutanoate + H2O [RHEA:24809]
Step 4 of 4: branched-chain-amino-acid transaminase (EC 2.6.1.42). Genes: AWB95_12270 (A0A1X1RQS3)
  L-valine + 2-oxoglutarate = 3-methyl-2-oxobutanoate + L-glutamate [RHEA:24813]
  L-isoleucine + 2-oxoglutarate = (S)-3-methyl-2-oxopentanoate + L-glutamate [RHEA:24801]
  L-leucine + 2-oxoglutarate = 4-methyl-2-oxopentanoate + L-glutamate [RHEA:18321]

Pathway: L-valine biosynthesis (amino-acid biosynthesis) in Mycobacterium celatum.
